Organism: Lupinus albus
Source: MapMan bin assignment (PLAZA 5.0)

Genes assigned to this bin (3):
- Lalb_Chr04g0248401
- Lalb_Chr10g0107001
- Lalb_Chr16g0387791

MapMan bin: Protein biosynthesis > aminoacyl-tRNA synthetase activities > aspartate-tRNA ligase
Identifier: 17.2.4
Parent bin: Protein biosynthesis > aminoacyl-tRNA synthetase activities
